Protein homeostasis > protein storage > seed storage protein activities > 2S globulin
Cucumis sativus, MapMan bin assignment (MapMan store resource 536)

Identifier: 19.5.1.2
Parent bin: Protein homeostasis > protein storage > seed storage protein activities

Genes assigned to this bin (3):
- csav3_6g021940
- csav3_1g033780
- csav3_2g018250
